L-proline degradation into L-glutamate in Mycolicibacterium rhodesiae NBB3

Class: Amino-acid degradation. Proteins placed by automatic annotation (unreviewed entries).

Sub-pathway: L-glutamate from L-proline
Step 1 of 2: proline dehydrogenase (EC 1.5.5.2). Genes: MycrhN_3663 (G8RUG4)
  L-proline + a quinone = (S)-1-pyrroline-5-carboxylate + a quinol + H(+) [RHEA:23784]
Step 2 of 2: L-glutamate gamma-semialdehyde dehydrogenase (EC 1.2.1.88). Genes: MycrhN_3662 (G8RUG3)
  L-glutamate 5-semialdehyde + NAD(+) + H2O = L-glutamate + NADH + 2 H(+) [RHEA:30235]
